Organism: Powellomyces hirtus. Proteins placed by automatic annotation (unreviewed entries).

Sub-pathway: malonyl-CoA from acetyl-CoA
Step 1 of 1: biotin carboxylase (EC 6.3.4.14); acetyl-CoA carboxylase (EC 6.4.1.2). Genes: PhCBS80983_g05480 (A0A507DUM0)
  N(6)-biotinyl-L-lysyl-[protein] + hydrogencarbonate + ATP = N(6)-carboxybiotinyl-L-lysyl-[protein] + ADP + phosphate + H(+) [RHEA:13501]
  hydrogencarbonate + acetyl-CoA + ATP = malonyl-CoA + ADP + phosphate + H(+) [RHEA:11308]

Pathway: malonyl-CoA biosynthesis (lipid metabolism) in Powellomyces hirtus.
